Organism: Halonotius aquaticus. Proteins placed by automatic annotation (unreviewed entries).

Sub-pathway: CoA from (R)-pantothenate
Step 3 of 5: phosphopantothenoylcysteine decarboxylase (EC 4.1.1.36); phosphopantothenate--cysteine ligase (CTP) (EC 6.3.2.5). Genes: coaBC (DM826_01760, A0A3A6PYJ9)
  N-[(R)-4-phosphopantothenoyl]-L-cysteine + H(+) = (R)-4'-phosphopantetheine + CO2 [RHEA:16793]
  (R)-4'-phosphopantothenate + L-cysteine + CTP = N-[(R)-4-phosphopantothenoyl]-L-cysteine + CMP + diphosphate + H(+) [RHEA:19397]
Step 4 of 5: pantetheine-phosphate adenylyltransferase (EC 2.7.7.3). Genes: coaD (DM826_05660, A0A3A6PWM2)
  (R)-4'-phosphopantetheine + ATP + H(+) = 3'-dephospho-CoA + diphosphate [RHEA:19801]

Not placed at a step:
Member: 3-methyl-2-oxobutanoate hydroxymethyltransferase (EC 2.1.2.11). Genes: panB (DM826_05755, A0A3A6QCL7)
  (6R)-5,10-methylene-5,6,7,8-tetrahydrofolate + 3-methyl-2-oxobutanoate + H2O = 2-dehydropantoate + (6S)-5,6,7,8-tetrahydrofolate [RHEA:11824]
Member: aspartate 1-decarboxylase (EC 4.1.1.11). Genes: mfnA (DM826_02810, A0A3A6PSE6)
  L-aspartate + H(+) = beta-alanine + CO2 [RHEA:19497]
Member: 4-phosphopantoate--beta-alanine ligase (EC 6.3.2.36). Genes: DM826_00265 (A0A3A6PSB1)
  (R)-4-phosphopantoate + beta-alanine + ATP = (R)-4'-phosphopantothenate + AMP + diphosphate + H(+) [RHEA:27930]
Member: pantoate kinase (EC 2.7.1.169). Genes: DM826_00275 (A0A3A6QEN8)
  (R)-pantoate + ATP = (R)-4-phosphopantoate + ADP + H(+) [RHEA:28246]
Member: GTP-dependent dephospho-CoA kinase (EC 2.7.1.237). Genes: DM826_02310 (A0A3A6PYT5)
  3'-dephospho-CoA + GTP = GDP + CoA + H(+) [RHEA:61156]

Pathway: coenzyme A biosynthesis (cofactor biosynthesis) in Halonotius aquaticus.
